Organism: Homo sapiens

Components:
- GLCE (D-glucuronyl C5-epimerase, UniProt O94923)
- PEX19 (Peroxisomal biogenesis factor 19, UniProt P40855)
- MGAT2 (Alpha-1,6-mannosyl-glycoprotein 2-beta-N-acetylglucosaminyltransferase, UniProt Q10469)
- XXYLT1 (Xyloside xylosyltransferase 1, UniProt Q8NBI6)
- HSD17B11 (Estradiol 17-beta-dehydrogenase 11, UniProt Q8NBQ5)
- MUL1 (Mitochondrial ubiquitin ligase activator of NFKB 1, UniProt Q969V5)
- MTARC2 (Mitochondrial amidoxime reducing component 2, UniProt Q969Z3)
- FAR2 (Fatty acyl-CoA reductase 2, UniProt Q96K12)
- EXD2 (Exonuclease 3'-5' domain-containing protein 2, UniProt Q9NVH0)

hu.MAP: huMAP3_08424.1
Evidence: machine learning method evidence used in automatic assertion (ECO:0008004)

Complex: Predicted complex EXD2-FAR2-GLCE-HSD17B11 and others
Complex Portal accession: CPX-14741